Oxidative phosphorylation in Aliiruegeria lutimaris

Class: Energy metabolism. Proteins placed by automatic annotation (unreviewed entries).

Member: cytochrome-c oxidase (EC 7.1.1.9). Genes: SAMN04488026_101622 (A0A1G8T1R6), SAMN04488026_108118 (A0A1G9JJ97)
  4 Fe(II)-[cytochrome c] + O2 + 8 H(+)(in) = 4 Fe(III)-[cytochrome c] + 2 H2O + 4 H(+)(out) [RHEA:11436]
Other members. Genes: SAMN04488026_108115 (A0A1G9JI84)
